Organism: Lutibacter maritimus. Proteins placed by automatic annotation (unreviewed entries).

Sub-pathway: L-glutamate from L-proline
Step 2 of 2: L-glutamate gamma-semialdehyde dehydrogenase (EC 1.2.1.88). Genes: SAMN04488006_2575 (A0A1I6RKL4)
  L-glutamate 5-semialdehyde + NAD(+) + H2O = L-glutamate + NADH + 2 H(+) [RHEA:30235]

Pathway: L-proline degradation into L-glutamate (amino-acid degradation) in Lutibacter maritimus.
